Glycine biosynthesis in Pedococcus dokdonensis

Class: Amino-acid biosynthesis. Proteins placed by automatic annotation (unreviewed entries).

Sub-pathway: glycine from L-serine
Step 1 of 1: glycine hydroxymethyltransferase (EC 2.1.2.1). Genes: glyA (SAMN04489867_0271, A0A1H0LEE1)
  (6R)-5,10-methylene-5,6,7,8-tetrahydrofolate + glycine + H2O = (6S)-5,6,7,8-tetrahydrofolate + L-serine [RHEA:15481]
